MapMan bin: Protein homeostasis > ubiquitin-proteasome system > membrane-associated protein degradation > ER-associated protein degradation (ERAD) > HRD1 E3 ubiquitin ligase complex > associated plant-specific component PAWH
Species: Musa acuminata
Database: MapMan bin assignment (PLAZA 5.0)
Identifier: 19.2.4.2.1.6
Parent bin: Protein homeostasis > ubiquitin-proteasome system > membrane-associated protein degradation > ER-associated protein degradation (ERAD) > HRD1 E3 ubiquitin ligase complex

Genes assigned to this bin (2):
- Ma03_g26730
- Ma08_g27460
